Organism: Hartmannibacter diazotrophicus. Proteins placed by automatic annotation (unreviewed entries).

Sub-pathway: isopentenyl diphosphate from 1-deoxy-D-xylulose 5-phosphate
Step 1 of 6: 1-deoxy-D-xylulose-5-phosphate reductoisomerase (EC 1.1.1.267). Genes: dxr (HDIA_1400, A0A2C9D5A8)
  2-C-methyl-D-erythritol 4-phosphate + NADP(+) = 1-deoxy-D-xylulose 5-phosphate + NADPH + H(+) [RHEA:13717]
Step 3 of 6: 4-(cytidine 5'-diphospho)-2-C-methyl-D-erythritol kinase (EC 2.7.1.148). Genes: ispE (HDIA_1169, A0A2C9D370)
  4-CDP-2-C-methyl-D-erythritol + ATP = 4-CDP-2-C-methyl-D-erythritol 2-phosphate + ADP + H(+) [RHEA:18437]
Step 4 of 6: 2-C-methyl-D-erythritol 2,4-cyclodiphosphate synthase (EC 4.6.1.12); 2-C-methyl-D-erythritol 4-phosphate cytidylyltransferase (EC 2.7.7.60). Genes: ispF (HDIA_2320, A0A2C9D7Y7)
  4-CDP-2-C-methyl-D-erythritol 2-phosphate = 2-C-methyl-D-erythritol 2,4-cyclic diphosphate + CMP [RHEA:23864]
  2-C-methyl-D-erythritol 4-phosphate + CTP + H(+) = 4-CDP-2-C-methyl-D-erythritol + diphosphate [RHEA:13429]
Step 5 of 6: (E)-4-hydroxy-3-methylbut-2-enyl-diphosphate synthase (flavodoxin) (EC 1.17.7.3). Genes: ispG (HDIA_0272, A0A2C9D0R1)
  (2E)-4-hydroxy-3-methylbut-2-enyl diphosphate + oxidized [flavodoxin] + H2O + 2 H(+) = 2-C-methyl-D-erythritol 2,4-cyclic diphosphate + reduced [flavodoxin] [RHEA:43604]
Step 6 of 6: 4-hydroxy-3-methylbut-2-enyl diphosphate reductase (EC 1.17.7.4). Genes: ispH (HDIA_1256, A0A2C9D388)
  dimethylallyl diphosphate + 2 oxidized [2Fe-2S]-[ferredoxin] + H2O = (2E)-4-hydroxy-3-methylbut-2-enyl diphosphate + 2 reduced [2Fe-2S]-[ferredoxin] + 2 H(+) [RHEA:24825]
  isopentenyl diphosphate + 2 oxidized [2Fe-2S]-[ferredoxin] + H2O = (2E)-4-hydroxy-3-methylbut-2-enyl diphosphate + 2 reduced [2Fe-2S]-[ferredoxin] + 2 H(+) [RHEA:24488]

Pathway: isopentenyl diphosphate biosynthesis via DXP pathway (isoprenoid biosynthesis) in Hartmannibacter diazotrophicus.
